Organism: Oryza nivara
Source: OnivaraCyc enzyme list, placed on PMN pathways by enzyme name (computationally predicted pathway/genome database)

Steps:
1. 2-naphthol + UDP-α-D-glucose => 2-naphthol glucoside + UDP + H+ (EC 2.4.1.35)
   no enzyme is linked to this step in the database
2. 2-naphthol glucoside + malonyl-CoA => 2-naphthol 6'-O-malonylglucoside + coenzyme A (EC 2.3.1)
   enzyme: 2-naphthol glucoside glucoside 6'-O malonyltransferase, encoded by ONIVA02G18080, ONIVA02G18110, ONIVA03G23110, ONIVA03G23130
3. 1-naphthol + UDP-α-D-glucose => 1-naphthol glucoside + UDP + H+ (EC 2.4.1.35)
   no enzyme is linked to this step in the database
4. 1-naphthol glucoside + malonyl-CoA => 1-naphthol 6'-O-malonylglucoside + coenzyme A (EC 2.3.1)
   enzyme: 1-naphthol glucoside glucoside 6'-O malonyltransferase, encoded by ONIVA02G18080, ONIVA02G18110, ONIVA03G23110, ONIVA03G23130
5. 4-methylumbelliferyl glucoside + malonyl-CoA => 4-methylumbelliferone 6'-O-malonylglucoside + coenzyme A (EC 2.3.1)
   enzyme: 4-methylumbelliferyl glucoside 6'-O malonyltransferase, encoded by ONIVA02G18080, ONIVA02G18110, ONIVA03G23110, ONIVA03G23130

Genes (4): ONIVA02G18080, ONIVA02G18110, ONIVA03G23110, ONIVA03G23130

This is the pathway phenolic malonylglucosides biosynthesis

Identifier: PWY-6930
Pathway class: Aromatic Compound Biosynthesis; Metabolic Clusters
Evidence in the reference record: experimental
References: PMID 15860007, 20626660

Summary (from the reference record of this pathway):
General Background Plants must confront many different dangerous xenobiotic compounds in their environments. Often, plant enzymes modify these compounds to change their reactivity and/or subcellular localization in order to render them less toxic [PMID 20626660]. Glycosylation, glutathione conjugation, sulfonylation, and other modifications have been observed in many plant species and their role in detoxification has been compared to xenobiotic modifications that take place in the liver [PMID 7894495]. Sometimes, multiple modifications may be introduced sequentially, such as the glycosylation followed by malonylation depicted in this pathway [PMID 6303788, 1832837, 20626660, 11598135]. About This Pathway Naphthols are phenolic xenobiotic compounds that may be encountered in the soil by plants. Studies on tobacco cultured cells indicate that naphthols are harmful. Not surprisingly, tobacco, as well as several other plant species, including Arabidopsis thaliana, Medicago truncatula, and Oryza sativa (rice) modify naphthols forming compounds such as 2-naphthol 6'-O-malonylglucoside [PMID 15860007, 20626660]. In this pathway, glucosyl moieties are first introduced by glucosyltransferases. When plants are grown in liquid media, glucosylated naphthols are excreted into the solution by some plant species, including Arabidopsis and tobacco [PMID 20626660]. However, malonyltransferases, such as two enzymes identified in Arabidopsis (PMaT1 and PMaT2) and one in tobacco can further modify the glucosylated naphthols to produce malonylated glucosides. In contrast to the glucosides, these doubly modified compounds appear to be retained within plants, presumably within the vacuole [PMID 20626660]. The compounds present in this pathway represent a subset of the products that can be formed by PMaT1 and PMaT2 in vitro. Further work will be required to understand the biologically relevant substrates of these enzymes and to gain a better understanding of how both glycosylation and subsequent malonylation of compounds contribute to plant defense against both xenobiotics and endogenously produced harmful compounds [PMID 20626660].
